Organism: Lactococcus allomyrinae. Proteins placed by automatic annotation (unreviewed entries).

Sub-pathway: (S)-tetrahydrodipicolinate from L-aspartate
Step 1 of 4: aspartate kinase (EC 2.7.2.4). Genes: D7I46_01715 (A0A387BC41)
  L-aspartate + ATP = 4-phospho-L-aspartate + ADP [RHEA:23776]
Step 2 of 4: aspartate-semialdehyde dehydrogenase (EC 1.2.1.11). Genes: asd (D7I46_05955, A0A387BHU0)
  L-aspartate 4-semialdehyde + phosphate + NADP(+) = 4-phospho-L-aspartate + NADPH + H(+) [RHEA:24284]
Step 3 of 4: 4-hydroxy-tetrahydrodipicolinate synthase (EC 4.3.3.7). Genes: dapA (D7I46_05945, A0A387BEJ2)
  L-aspartate 4-semialdehyde + pyruvate = (2S,4S)-4-hydroxy-2,3,4,5-tetrahydrodipicolinate + H2O + H(+) [RHEA:34171]
Step 4 of 4: 4-hydroxy-tetrahydrodipicolinate reductase (EC 1.17.1.8). Genes: dapB (D7I46_02130, A0A387BGK9)
  (S)-2,3,4,5-tetrahydrodipicolinate + NADP(+) + H2O = (2S,4S)-4-hydroxy-2,3,4,5-tetrahydrodipicolinate + NADPH + H(+) [RHEA:35331]
  (S)-2,3,4,5-tetrahydrodipicolinate + NAD(+) + H2O = (2S,4S)-4-hydroxy-2,3,4,5-tetrahydrodipicolinate + NADH + H(+) [RHEA:35323]

Sub-pathway: LL-2,6-diaminopimelate from (S)-tetrahydrodipicolinate (acetylase route)
Step 1 of 3: tetrahydrodipicolinate N-acetyltransferase (EC 2.3.1.89). Genes: dapD (D7I46_11590, A0A387BT36)
  (S)-2,3,4,5-tetrahydrodipicolinate + acetyl-CoA + H2O = L-2-acetamido-6-oxoheptanedioate + CoA [RHEA:13085]
Step 3 of 3: N-acetyldiaminopimelate deacetylase (EC 3.5.1.47). Genes: D7I46_11605 (A0A387BHB0)
  N-acetyl-(2S,6S)-2,6-diaminopimelate + H2O = (2S,6S)-2,6-diaminopimelate + acetate [RHEA:20405]

Pathway: L-lysine biosynthesis via DAP pathway (amino-acid biosynthesis) in Lactococcus allomyrinae.
